Pathway: Valine, leucine and isoleucine degradation - Colossoma macropomum (tambaqui)
KEGG pathway cmao00280
Organism: Colossoma macropomum (tambaqui) (Eukaryotes > Animals > Fishes > Characiformes)
Genes are placed on KEGG's reference pathway by orthology. The organism may not use every step.
Class: Metabolism > Amino acid metabolism

[Leucine degradation, leucine => acetoacetate + acetyl-CoA (module M00036, complete in this genome)]
1) L-Leucine <=> 4-Methyl-2-oxopentanoate. L-Leucine + 2-Oxoglutarate <=> 4-Methyl-2-oxopentanoate + L-Glutamate (R01090, EC 2.6.1.42). Catalysed by branched-chain amino acid aminotransferase: bcat1 (118812614), bcat2 (118821138).
2) 4-Methyl-2-oxopentanoate + Enzyme N6-(lipoyl)lysine => [Dihydrolipoyllysine-residue (2-methylpropanoyl)transferase] S-(3-methylbutanoyl)dihydrolipoyllysine. 4-Methyl-2-oxopentanoate + Thiamin diphosphate <=> 3-Methyl-1-hydroxybutyl-ThPP + CO2 (R07601, EC 1.2.4.4). Catalysed by 2-oxoisovalerate dehydrogenase E1 component subunit alpha: bckdha (118818076); 2-oxoisovalerate dehydrogenase E1 component subunit beta: bckdhb (118820051). Then: 3-Methyl-1-hydroxybutyl-ThPP + Enzyme N6-(lipoyl)lysine <=> [Dihydrolipoyllysine-residue (2-methylpropanoyl)transferase] S-(3-methylbutanoyl)dihydrolipoyllysine + Thiamin diphosphate (R07602, EC 1.2.4.4). Catalysed by 2-oxoisovalerate dehydrogenase E1 component subunit alpha: bckdha; 2-oxoisovalerate dehydrogenase E1 component subunit beta: bckdhb.
3) [Dihydrolipoyllysine-residue (2-methylpropanoyl)transferase] S-(3-methylbutanoyl)dihydrolipoyllysine => 3-Methylbutanoyl-CoA + Enzyme N6-(dihydrolipoyl)lysine. 3-Methylbutanoyl-CoA + Enzyme N6-(dihydrolipoyl)lysine <=> CoA + [Dihydrolipoyllysine-residue (2-methylpropanoyl)transferase] S-(3-methylbutanoyl)dihydrolipoyllysine (R04097, EC 2.3.1.168). Catalysed by 2-oxoisovalerate dehydrogenase E2 component (dihydrolipoyl transacylase): dbt (118819355), 118825917.
4) Enzyme N6-(dihydrolipoyl)lysine => Enzyme N6-(lipoyl)lysine. Enzyme N6-(dihydrolipoyl)lysine + NAD+ <=> Enzyme N6-(lipoyl)lysine + NADH + H+ (R07618, EC 1.8.1.4). Catalysed by dihydrolipoyl dehydrogenase: dldh (118811721).
5) From the product of step 3: 3-Methylbutanoyl-CoA => 3-Methylcrotonyl-CoA. 3-Methylbutanoyl-CoA + FAD <=> 3-Methylcrotonyl-CoA + FADH2 (R04095, EC 1.3.8.4, 1.3.8.7). Catalysed by acyl-CoA dehydrogenase: acadm (118804766); isovaleryl-CoA dehydrogenase: ivd (118823529).
6) 3-Methylcrotonyl-CoA => 3-Methylglutaconyl-CoA. ATP + 3-Methylcrotonyl-CoA + HCO3- <=> ADP + Orthophosphate + 3-Methylglutaconyl-CoA (R04138, EC 6.4.1.4). Catalysed by 3-methylcrotonyl-CoA carboxylase alpha subunit: mccc1 (118818879); 3-methylcrotonyl-CoA carboxylase beta subunit: 118813726, 118814091, mccc2 (118826870).
7) 3-Methylglutaconyl-CoA <=> (S)-3-Hydroxy-3-methylglutaryl-CoA. (S)-3-Hydroxy-3-methylglutaryl-CoA <=> 3-Methylglutaconyl-CoA + H2O (R02085, EC 4.2.1.18). Catalysed by methylglutaconyl-CoA hydratase: auh (118824530).
8) (S)-3-Hydroxy-3-methylglutaryl-CoA => Acetoacetate. (S)-3-Hydroxy-3-methylglutaryl-CoA <=> Acetyl-CoA + Acetoacetate (R01360, EC 4.1.3.4). Catalysed by hydroxymethylglutaryl-CoA lyase: hmgcll1 (118810026), hmgcl (118823673).

[Propanoyl-CoA metabolism, propanoyl-CoA => succinyl-CoA (module M00741, complete in this genome)]
1) Propanoyl-CoA => (S)-Methylmalonyl-CoA. ATP + Propanoyl-CoA + HCO3- <=> ADP + Orthophosphate + (S)-Methylmalonyl-CoA (R01859, EC 6.4.1.3). Catalysed by propionyl-CoA carboxylase alpha subunit: pcca (118804346); propionyl-CoA carboxylase beta subunit: pccb (118804794).
2) (S)-Methylmalonyl-CoA <=> (R)-Methylmalonyl-CoA. (R)-Methylmalonyl-CoA <=> (S)-Methylmalonyl-CoA (R02765, EC 5.1.99.1). Catalysed by methylmalonyl-CoA/ethylmalonyl-CoA epimerase: mcee (118817590).
3) (R)-Methylmalonyl-CoA <=> Succinyl-CoA (R00833, EC 5.4.99.2). Catalysed by methylmalonyl-CoA mutase: mut (118815550).

[Further reactions]
- 3-Methyl-2-oxobutanoic acid + Thiamin diphosphate => 2-Methyl-1-hydroxypropyl-ThPP. 3-Methyl-2-oxobutanoic acid + Thiamin diphosphate <=> 2-Methyl-1-hydroxypropyl-ThPP + CO2 (R07599, EC 1.2.4.4). Catalysed by 2-oxoisovalerate dehydrogenase E1 component subunit alpha: bckdha; 2-oxoisovalerate dehydrogenase E1 component subunit beta: bckdhb.
- 2-Methyl-1-hydroxypropyl-ThPP + Enzyme N6-(lipoyl)lysine <=> [Dihydrolipoyllysine-residue (2-methylpropanoyl)transferase] S-(2-methylpropanoyl)dihydrolipoyllysine + Thiamin diphosphate (R07600, EC 1.2.4.4). Catalysed by 2-oxoisovalerate dehydrogenase E1 component subunit alpha: bckdha; 2-oxoisovalerate dehydrogenase E1 component subunit beta: bckdhb.
- (S)-3-Methyl-2-oxopentanoic acid + Thiamin diphosphate => 2-Methyl-1-hydroxybutyl-ThPP. (S)-3-Methyl-2-oxopentanoic acid + Thiamin diphosphate <=> 2-Methyl-1-hydroxybutyl-ThPP + CO2 (R07603, EC 1.2.4.4). Catalysed by 2-oxoisovalerate dehydrogenase E1 component subunit alpha: bckdha; 2-oxoisovalerate dehydrogenase E1 component subunit beta: bckdhb.
- Enzyme N6-(lipoyl)lysine + 2-Methyl-1-hydroxybutyl-ThPP => [Dihydrolipoyllysine-residue (2-methylpropanoyl)transferase] S-(2-methylbutanoyl)dihydrolipoyllysine + Thiamin diphosphate. 2-Methyl-1-hydroxybutyl-ThPP + Enzyme N6-(lipoyl)lysine <=> [Dihydrolipoyllysine-residue (2-methylpropanoyl)transferase] S-(2-methylbutanoyl)dihydrolipoyllysine + Thiamin diphosphate (R07604, EC 1.2.4.4). Catalysed by 2-oxoisovalerate dehydrogenase E1 component subunit alpha: bckdha; 2-oxoisovalerate dehydrogenase E1 component subunit beta: bckdhb.
- [Dihydrolipoyllysine-residue (2-methylpropanoyl)transferase] S-(2-methylbutanoyl)dihydrolipoyllysine => (S)-2-Methylbutanoyl-CoA + Enzyme N6-(dihydrolipoyl)lysine. (S)-2-Methylbutanoyl-CoA + Enzyme N6-(dihydrolipoyl)lysine <=> CoA + [Dihydrolipoyllysine-residue (2-methylpropanoyl)transferase] S-(2-methylbutanoyl)dihydrolipoyllysine (R03174, EC 2.3.1.168). Catalysed by 2-oxoisovalerate dehydrogenase E2 component (dihydrolipoyl transacylase): dbt, 118825917.
- (S)-2-Methylbutanoyl-CoA => 2-Methylbut-2-enoyl-CoA. (S)-2-Methylbutanoyl-CoA + Acceptor <=> 2-Methylbut-2-enoyl-CoA + Reduced acceptor (R03172, EC 1.3.8.1, 1.3.8.5, 1.3.8.7). Catalysed by butyryl-CoA dehydrogenase: acads (118824513); acyl-CoA dehydrogenase: acadm; short-chain 2-methylacyl-CoA dehydrogenase: 118808980, 118809021.
- 2-Methylbut-2-enoyl-CoA => (2S,3S)-3-Hydroxy-2-methylbutanoyl-CoA. (2S,3S)-3-Hydroxy-2-methylbutanoyl-CoA <=> 2-Methylbut-2-enoyl-CoA + H2O (R04204, EC 4.2.1.17). Catalysed by enoyl-CoA hydratase: echs1 (118810700); enoyl-CoA hydratase / 3-hydroxyacyl-CoA dehydrogenase / 3,2-trans-enoyl-CoA isomerase: ehhadh (118811897); enoyl-CoA hydratase / long-chain 3-hydroxyacyl-CoA dehydrogenase: hadhaa (118815199), hadhab (118824197).
- (2S,3S)-3-Hydroxy-2-methylbutanoyl-CoA <=> 2-Methylacetoacetyl-CoA. (2S,3S)-3-Hydroxy-2-methylbutanoyl-CoA + NAD+ <=> 2-Methylacetoacetyl-CoA + NADH + H+ (R04203, EC 1.1.1.178, 1.1.1.35). Catalysed by 3-hydroxyacyl-CoA dehydrogenase: hadh (118810858); enoyl-CoA hydratase / 3-hydroxyacyl-CoA dehydrogenase / 3,2-trans-enoyl-CoA isomerase: ehhadh; 3-hydroxyacyl-CoA dehydrogenase / 3-hydroxy-2-methylbutyryl-CoA dehydrogenase: hsd17b10 (118822580).
- 2-Methylacetoacetyl-CoA => Propanoyl-CoA + Acetyl-CoA. Propanoyl-CoA + Acetyl-CoA <=> CoA + 2-Methylacetoacetyl-CoA (R00927, EC 2.3.1.16). Catalysed by acetyl-CoA acyltransferase 2: acaa2 (118813505); acetyl-CoA acyltransferase: hadhb (118815191); acetyl-CoA acyltransferase 1: acaa1 (118798607).
- Acetyl-CoA <=> Acetoacetyl-CoA. 2 Acetyl-CoA <=> CoA + Acetoacetyl-CoA (R00238, EC 2.3.1.16, 2.3.1.9). Catalysed by acetyl-CoA C-acetyltransferase: acat2 (118815613), acat1 (118824562); acetyl-CoA acyltransferase 2: acaa2; acetyl-CoA acyltransferase: hadhb; acetyl-CoA acyltransferase 1: acaa1.
- Acetyl-CoA + Acetoacetyl-CoA => (S)-3-Hydroxy-3-methylglutaryl-CoA. (S)-3-Hydroxy-3-methylglutaryl-CoA + CoA <=> Acetyl-CoA + H2O + Acetoacetyl-CoA (R01978, EC 2.3.3.10). Catalysed by hydroxymethylglutaryl-CoA synthase: hmgcs1 (118824293).
- [Dihydrolipoyllysine-residue (2-methylpropanoyl)transferase] S-(2-methylpropanoyl)dihydrolipoyllysine => 2-Methylpropanoyl-CoA + Enzyme N6-(dihydrolipoyl)lysine. 2-Methylpropanoyl-CoA + Enzyme N6-(dihydrolipoyl)lysine <=> CoA + [Dihydrolipoyllysine-residue (2-methylpropanoyl)transferase] S-(2-methylpropanoyl)dihydrolipoyllysine (R02662, EC 2.3.1.168). Catalysed by 2-oxoisovalerate dehydrogenase E2 component (dihydrolipoyl transacylase): dbt, 118825917.
- 2-Methylpropanoyl-CoA => 2-Methylprop-2-enoyl-CoA. 2-Methylpropanoyl-CoA + Acceptor <=> 2-Methylprop-2-enoyl-CoA + Reduced acceptor (R02661, EC 1.3.8.1, 1.3.8.5, 1.3.8.7, 1.3.99.-). Catalysed by butyryl-CoA dehydrogenase: acads; acyl-CoA dehydrogenase: acadm; short-chain 2-methylacyl-CoA dehydrogenase: 118808980, 118809021; isobutyryl-CoA dehydrogenase: acad8 (118800234).
- 2-Methylprop-2-enoyl-CoA => (S)-3-Hydroxyisobutyryl-CoA. 2-Methylprop-2-enoyl-CoA + H2O <=> (S)-3-Hydroxyisobutyryl-CoA (R04224, EC 4.2.1.17). Catalysed by enoyl-CoA hydratase: echs1; enoyl-CoA hydratase / 3-hydroxyacyl-CoA dehydrogenase / 3,2-trans-enoyl-CoA isomerase: ehhadh; enoyl-CoA hydratase / long-chain 3-hydroxyacyl-CoA dehydrogenase: hadhaa, hadhab.
- (S)-3-Hydroxyisobutyryl-CoA => (S)-3-Hydroxyisobutyrate. (S)-3-Hydroxyisobutyryl-CoA + H2O <=> CoA + (S)-3-Hydroxyisobutyrate (R05064, EC 3.1.2.4). Catalysed by 3-hydroxyisobutyryl-CoA hydrolase: hibch (118807868).
- (S)-3-Hydroxyisobutyrate <=> (S)-Methylmalonate semialdehyde. (S)-3-Hydroxyisobutyrate + NAD+ <=> (S)-Methylmalonate semialdehyde + NADH + H+ (R05066, EC 1.1.1.31). Catalysed by 3-hydroxyisobutyrate dehydrogenase: hibadha (118805843), hibadhb (118816574).
- (S)-Methylmalonate semialdehyde => Methylmalonate. (S)-Methylmalonate semialdehyde + NAD+ + H2O <=> Methylmalonate + NADH + H+ (R03869, EC 1.2.1.3). Catalysed by aldehyde dehydrogenase (NAD+): aldh3a1 (118800928), aldh3a2a (118800943), aldh3a2b (118819672), aldh16a1 (118821123), 118826850; aldehyde dehydrogenase family 9 member A1: aldh9a1a.1 (118813734), aldh9a1b (118826290); aldehyde dehydrogenase family 7 member A1: aldh7a1 (118824520).
- Methylmalonate => (R)-Methylmalonyl-CoA. Methylmalonate + CoA + ATP <=> (R)-Methylmalonyl-CoA + AMP + Diphosphate (R03383, EC 6.2.1.-). Catalysed by malonyl-CoA/methylmalonyl-CoA synthetase: acsf3 (118817602).
- (S)-Methylmalonate semialdehyde => Methylmalonate. Methylmalonate + Hydrogen peroxide <=> (S)-Methylmalonate semialdehyde + Oxygen + H2O (R03871, EC 1.2.3.1). Catalysed by aldehyde oxidase: 118801674, 118803793, aox5 (118803796).
- 3-Methylcrotonyl-CoA <=> 3-Hydroxyisovaleryl-CoA. 3-Hydroxyisovaleryl-CoA <=> 3-Methylcrotonyl-CoA + H2O (R04137, EC 4.2.1.17). Catalysed by enoyl-CoA hydratase: echs1; enoyl-CoA hydratase / 3-hydroxyacyl-CoA dehydrogenase / 3,2-trans-enoyl-CoA isomerase: ehhadh; enoyl-CoA hydratase / long-chain 3-hydroxyacyl-CoA dehydrogenase: hadhaa, hadhab.
- Acetoacetate <=> Acetoacetyl-CoA. Succinyl-CoA + Acetoacetate <=> Succinate + Acetoacetyl-CoA (R00410, EC 2.8.3.5). Catalysed by 3-oxoacid CoA-transferase: oxct1a (118813026), 118819654.
- Acetoacetate => Acetoacetyl-CoA. ATP + Acetoacetate + CoA <=> AMP + Diphosphate + Acetoacetyl-CoA (R01357, EC 6.2.1.16). Catalysed by acetoacetyl-CoA synthetase: aacs (118827163).
- L-Valine <=> 3-Methyl-2-oxobutanoic acid. L-Valine + 2-Oxoglutarate <=> 3-Methyl-2-oxobutanoic acid + L-Glutamate (R01214, EC 2.6.1.42). Catalysed by branched-chain amino acid aminotransferase: bcat1, bcat2.
- (R)-3-Amino-2-methylpropanoate <=> 2-Methyl-3-oxopropanoate. (R)-3-Amino-2-methylpropanoate + Pyruvate <=> 2-Methyl-3-oxopropanoate + L-Alanine (R02050, EC 2.6.1.40). Catalysed by alanine-glyoxylate transaminase / (R)-3-amino-2-methylpropionate-pyruvate transaminase: agxt2 (118820452).
- 2-Methyl-3-oxopropanoate => Propanoyl-CoA. 2-Methyl-3-oxopropanoate + CoA + NAD+ <=> Propanoyl-CoA + CO2 + NADH + H+ (R00922, EC 1.2.1.27). Catalysed by malonate-semialdehyde dehydrogenase (acetylating) / methylmalonate-semialdehyde dehydrogenase: aldh6a1 (118823386).
- L-Isoleucine => (S)-3-Methyl-2-oxopentanoic acid. L-Isoleucine + H2O + Oxygen <=> (S)-3-Methyl-2-oxopentanoic acid + Ammonia + Hydrogen peroxide (R02197, EC 1.4.3.2). Catalysed by L-amino-acid oxidase: 118827307, 118827317.
- L-Isoleucine <=> (S)-3-Methyl-2-oxopentanoic acid. L-Isoleucine + 2-Oxoglutarate <=> (S)-3-Methyl-2-oxopentanoic acid + L-Glutamate (R02199, EC 2.6.1.42). Catalysed by branched-chain amino acid aminotransferase: bcat1, bcat2.
- L-3-Aminoisobutanoate <=> (S)-Methylmalonate semialdehyde. L-3-Aminoisobutanoate + 2-Oxoglutarate <=> (S)-Methylmalonate semialdehyde + L-Glutamate (R04188, EC 2.6.1.22). Catalysed by 4-aminobutyrate aminotransferase / (S)-3-amino-2-methylpropionate transaminase: abat (118820996).

[Compounds on the reference map, across all species]
Acetyl-CoA; Thiamin diphosphate; Succinyl-CoA; Propanoyl-CoA; L-Leucine; 3-Methyl-2-oxobutanoic acid; Acetoacetate; L-Valine; 4-Methyl-2-oxopentanoate; Acetoacetyl-CoA; 2-Methyl-3-oxopropanoate; (S)-3-Hydroxy-3-methylglutaryl-CoA; L-Isoleucine; 2-Methylpropanoyl-CoA; (S)-3-Methyl-2-oxopentanoic acid; (S)-Methylmalonyl-CoA; (R)-3-Amino-2-methylpropanoate; (R)-Methylmalonyl-CoA; Methylmalonate; 3-Methylbutanoyl-CoA; 3-Methylcrotonyl-CoA; 3-Methylglutaconyl-CoA; L-3-Aminoisobutanoate; 2-Methylacetoacetyl-CoA; 2-Methylbut-2-enoyl-CoA; 2-Methylprop-2-enoyl-CoA; (2S,3S)-3-Hydroxy-2-methylbutanoyl-CoA; Branched chain fatty acid; 3-Hydroxyisovaleryl-CoA; (S)-3-Hydroxyisobutyryl-CoA; (S)-3-Hydroxyisobutyrate; (S)-Methylmalonate semialdehyde; Enzyme N6-(lipoyl)lysine; Enzyme N6-(dihydrolipoyl)lysine; 3-Methyl-1-hydroxybutyl-ThPP; [Dihydrolipoyllysine-residue (2-methylpropanoyl)transferase] S-(3-methylbutanoyl)dihydrolipoyllysine; 2-Methyl-1-hydroxypropyl-ThPP; [Dihydrolipoyllysine-residue (2-methylpropanoyl)transferase] S-(2-methylpropanoyl)dihydrolipoyllysine; 2-Methyl-1-hydroxybutyl-ThPP; [Dihydrolipoyllysine-residue (2-methylpropanoyl)transferase] S-(2-methylbutanoyl)dihydrolipoyllysine; (S)-2-Methylbutanoyl-CoA; 3-Hydroxyisovalerate

[Modules complete in this genome]
- Leucine degradation, leucine => acetoacetate + acetyl-CoA (M00036)
- Propanoyl-CoA metabolism, propanoyl-CoA => succinyl-CoA (M00741)

[Related pathways]
- Citrate cycle (TCA cycle); Pyrimidine metabolism; Valine, leucine and isoleucine biosynthesis; Propanoate metabolism; Terpenoid backbone biosynthesis
